One subsystem of EMBL GEMs Tepidimonas taiwanensis VT154 175, a genome-scale metabolic model of Tepidimonas taiwanensis VT154 175: 11 reactions and 7 genes.
The model file names no subsystems; reactions are grouped by the subsystem or pathway that their identifiers have in BiGG, VMH, KEGG or MetaCyc, so a group may be only a fragment of its pathway.

1. Murein D,D-carboxypeptidase (murein5p3p) (periplasm), EC 3.4.16.4
   H2O + Two linked disacharide pentapeptide and tripeptide murein units (uncrosslinked, middle of chain) => D-Alanine + Two linked disacharide tetrapeptide and tripeptide murein units (uncrosslinked, middle of chain)  (periplasm)
   Genes: WP_043702345.1 or WP_052231297.1

2. Murein polymerizing transglycosylase
   2 Undecaprenyl-diphospho-N-acetylmuramoyl-(N-acetylglucosamine)-L-ala-D-glu-meso-2,6-diaminopimeloyl-D-ala-D-ala [cytosol] => 2 H+ [cytosol] + 2 Undecaprenyl diphosphate [cytosol] + Two linked disacharide pentapeptide murein units (uncrosslinked, middle of chain) [periplasm]
   Genes: WP_082007400.1 or WP_082007745.1 or (WP_043703728.1 and WP_082007745.1)

3. Murein crosslinking transpeptidase 1A:(A2pm->D-ala) (periplasm)
   Two linked disacharide pentapeptide murein units (uncrosslinked, middle of chain) => D-Alanine + Two disacharide linked murein units, pentapeptide crosslinked tetrapeptide (A2pm->D-ala) (middle of chain)  (periplasm)
   Genes: WP_043697985.1 or WP_043702800.1 or WP_082007400.1 or WP_082007745.1

4. Murein D,D-carboxypeptidase (murein5px4p) (periplasm), EC 3.4.16.4
   H2O + Two disacharide linked murein units, pentapeptide crosslinked tetrapeptide (A2pm->D-ala) (middle of chain) => D-Alanine + Two disacharide linked murein units, tetrapeptide corsslinked tetrapeptide (A2pm->D-ala) (middle of chain)  (periplasm)
   Genes: WP_043702345.1 or WP_052231297.1

5. Murein crosslinking transpeptidase 1B:(A2pm->A2pm) (periplasm)
   Two linked disacharide pentapeptide murein units (uncrosslinked, middle of chain) => D-Alanyl-D-alanine + Two disacharide linked murein units, pentapeptide corsslinked tripeptide (A2pm->A2pm) (middle of chain)  (periplasm)
   Genes: WP_082007400.1 or WP_082007745.1

6. Murein L,D-carboxypeptidase (murein5px3p) (periplasm), EC 3.4.17.13
   H2O + Two disacharide linked murein units, pentapeptide corsslinked tripeptide (A2pm->A2pm) (middle of chain) => D-Alanyl-D-alanine + Two disacharide linked murein units, tripeptide crosslinked tripeptide (A2pm->A2pm) (middle of chain)  (periplasm)

7. Murein D,D-carboxypeptidase (murein5p5p) (periplasm), EC 3.4.16.4
   H2O + Two linked disacharide pentapeptide murein units (uncrosslinked, middle of chain) => D-Alanine + Two linked disacharide pentapeptide and tetrapeptide murein units (uncrosslinked, middle of chain)  (periplasm)
   Genes: WP_043702345.1 or WP_052231297.1

8. Murein D,D-carboxypeptidase (murein5p4p) (periplasm), EC 3.4.16.4
   H2O + Two linked disacharide pentapeptide and tetrapeptide murein units (uncrosslinked, middle of chain) => D-Alanine + Two linked disacharide tetrapeptide murein units (uncrosslinked, middle of chain)  (periplasm)
   Genes: WP_043702345.1 or WP_052231297.1

9. Murein polymerizing transglycosylase 2 (three linked units)
   Undecaprenyl-diphospho-N-acetylmuramoyl-(N-acetylglucosamine)-L-ala-D-glu-meso-2,6-diaminopimeloyl-D-ala-D-ala [cytosol] + Two linked disacharide pentapeptide murein units (uncrosslinked, middle of chain) [periplasm] => H+ [cytosol] + Undecaprenyl diphosphate [cytosol] + Three linked disacharide pentapeptide murein units (uncrosslinked, middle of chain) [periplasm]
   Genes: WP_082007400.1 or WP_082007745.1 or (WP_043703728.1 and WP_082007745.1)

10. Murein crosslinking transpeptidase 1A:(A2pm->D-ala) (periplasm)
   Three linked disacharide pentapeptide murein units (uncrosslinked, middle of chain) => 2 D-Alanine + Three disacharide linked murein units (pentapeptide crosslinked tetrapeptide (A2pm->D-ala) tetrapeptide corsslinked tetrapeptide (A2pm->D-ala)) (middle of chain)  (periplasm)
   Genes: WP_043697985.1 or WP_043702800.1 or WP_082007400.1 or WP_082007745.1

11. Murein D,D-carboxypeptidase (murein5px4px4p) (periplasm), EC 3.4.16.4
   H2O + Three disacharide linked murein units (pentapeptide crosslinked tetrapeptide (A2pm->D-ala) tetrapeptide corsslinked tetrapeptide (A2pm->D-ala)) (middle of chain) => D-Alanine + Three disacharide linked murein units (tetrapeptide crosslinked tetrapeptide (A2pm->D-ala) & tetrapeptide corsslinked tetrapeptide (A2pm->D-ala)) (middle of chain)  (periplasm)
   Genes: WP_043702345.1 or WP_052231297.1

Genes: WP_043697985.1, WP_043702800.1, WP_082007400.1, WP_082007745.1, WP_043702345.1, WP_052231297.1, WP_043703728.1

Subsystem: Murein Biosynthesis